Enterococcus faecium BP3378

Carbohydrate-active enzymes of this genome, by CAZy family (locus or protein name [GenBank protein]).
Taxonomy ID: 1352
Lineage: cellular organisms; Bacteria; Bacillati; Bacillota; Bacilli; Lactobacillales; Enterococcaceae; Enterococcus
Glycoside Hydrolases (GH) in 66 proteins; GlycosylTransferases (GT) in 27 proteins; Polysaccharide Lyases (PL) in 1 proteins; Carbohydrate Esterases (CE) in 4 proteins; Auxiliary Activitys (AA) in 1 proteins; Carbohydrate-Binding Modules (CBM) in 9 proteins

GH1
  HI838_013670 (LacG) [QMX56512.1]
  HI838_009135 [QMX54213.1]
  HI838_007740 [QMX53953.1]
  HI838_014160 (LacG) [QMX56321.1]
  HI838_007975 (AscB) [QMX53995.1]
  HI838_005445 [QMX55980.1]
  HI838_007960 [QMX53992.1]
  HI838_009015 [QMX54191.1]
  HI838_009190 [QMX54223.1]
  HI838_003505 [QMX55649.1]
  HI838_011345 [QMX54608.1]
  HI838_001770 (AscB) [QMX55331.1]
  HI838_006325 (LacG) [QMX56129.1]
GH2
  HI838_000480 [QMX55092.1]
  HI838_000030 (UidA) [QMX55008.1]
GH3
  HI838_009180 [QMX54221.1]
  HI838_000035 [QMX55009.1]
GH4
  HI838_014410 [QMX56521.1]
  HI838_001775 [QMX55332.1]
GH13
  HI838_013055 [QMX54926.1]
  HI838_007955 [QMX53991.1]
  HI838_008345 (TreC) [QMX54065.1]
  HI838_014380 (GtfA) [QMX56358.1]
  HI838_005920 [QMX56065.1]
  HI838_014385 (fragment) [QMX56359.1]
GH23
  HI838_007430 [QMX53904.1]
  HI838_011450 [QMX54628.1]
  HI838_005620 [QMX56013.1]
GH28
  HI838_004510 [QMX55831.1]
  HI838_004540 [QMX55835.1]
GH32
  HI838_014040 [QMX56498.1]
  HI838_014270 [QMX56339.1]
GH36
  HI838_014390 [QMX56360.1]
  HI838_014680 [QMX56401.1]
  HI838_000485 [QMX56208.1]
GH38
  HI838_005485 [QMX55988.1]
  HI838_004635 [QMX55854.1]
GH43
  HI838_003800 [QMX55705.1]
GH43+CBM91
  HI838_004520 [QMX55833.1]
GH51
  HI838_003830 [QMX55710.1]
  HI838_003805 [QMX55706.1]
GH53+CBM61
  HI838_006340 [QMX56132.1]
GH65
  HI838_008155 [QMX54029.1]
  HI838_005885 [QMX56058.1]
GH73
  HI838_008305 [QMX54057.1]
  HI838_011985 [QMX54728.1]
  HI838_005670 [QMX56019.1]
  HI838_000105 [QMX55021.1]
  HI838_005375 [QMX55967.1]
GH73+CBM50
  HI838_012595 [QMX54842.1]
GH73+CBM50+CBM50+CBM50+CBM50+CBM50+CBM50
  HI838_004790 [QMX55881.1]
GH78
  HI838_012930 [QMX54904.1]
GH85
  HI838_007105 (fragment) [QMX53843.1]
GH88
  HI838_002600 [QMX55487.1]
  HI838_002610 [QMX55489.1]
  HI838_001270 (fragment) [QMX55238.1]
GH92
  HI838_004650 [QMX55857.1]
GH105
  HI838_007160 [QMX53853.1]
  HI838_004545 [QMX55836.1]
GH125
  HI838_004640 [QMX55855.1]
GH154
  HI838_002605 [QMX55488.1]
GH170
  HI838_009290 [QMX54242.1]
  HI838_012515 [QMX54827.1]
GH172
  HI838_007560 [QMX53925.1]
  HI838_009535 [QMX54290.1]
GT1
  HI838_011150 [QMX54573.1]
GT2
  HI838_007335 [QMX53887.1]
  HI838_010525 [QMX54471.1]
  HI838_008875 [QMX54164.1]
  HI838_001630 [QMX55303.1]
  HI838_010450 [QMX54456.1]
  HI838_010460 [QMX54458.1]
  HI838_008060 [QMX56268.1]
GT2+GT2
  HI838_010510 [QMX54468.1]
GT4
  HI838_010790 [QMX54522.1]
  HI838_001635 [QMX55304.1]
  HI838_010530 [QMX54472.1]
  HI838_001640 [QMX55305.1]
  HI838_010795 [QMX54523.1]
GT8
  HI838_013435 [QMX54997.1]
  HI838_013430 [QMX54996.1]
GT14
  HI838_010535 [QMX54473.1]
GT28
  HI838_009970 (MurG) [QMX54370.1]
GT51
  HI838_012650 [QMX54852.1]
  HI838_001825 [QMX55342.1]
  HI838_004620 [QMX55851.1]
GT119
  HI838_012190 [QMX54768.1]
  HI838_013295 [QMX54970.1]
  HI838_008900 [QMX54169.1]
  HI838_015695 [QMX56713.1]
GT125
  HI838_001620 [QMX55301.1]
GTnc
  HI838_010455 [QMX54457.1]
PL9
  HI838_008800 [QMX54149.1]
CE4
  HI838_002205 [QMX55414.1]
CE8
  HI838_004530 (fragment) [QMX56236.1]
CE9
  HI838_011915 (NagA) [QMX54714.1]
CE12
  HI838_004600 [QMX55847.1]
AA10
  HI838_010710 [QMX54506.1]
CBM34+GH13
  HI838_013200 [QMX54953.1]
CBM50
  HI838_012330 [QMX54793.1]
  HI838_011555 [QMX54648.1]
  HI838_008590 [QMX54109.1]
  HI838_011865 [QMX54707.1]